EMBL GEMs Mycobacterium obuense DSM 44075: Methylglyoxal Metabolism
Organism: Mycobacterium obuense DSM 44075
5 reactions and 7 genes.
The model file names no subsystems; reactions are grouped by the subsystem or pathway that their identifiers have in BiGG, VMH, KEGG or MetaCyc, so a group may be only a fragment of its pathway.

reaction | equation | compartment | EC | gene rule | PMID
GLYOX: Hydroxyacylglutathione hydrolase | H2O + (R)-S-Lactoylglutathione → Reduced glutathione + H+ + D-Lactate | cytosol | 3.1.2.6 | WP_048422820.1 or WP_048424737.1 or WP_082163833.1 | -
LCARR: Lacaldehyde reductase (R-propane-1,2-diol forming) | H+ + D-Lactaldehyde + NADH ⇌ (R)-Propane-1,2-diol + NAD+ | cytosol | 1.1.1.77 | - | -
MGSA: Methylglyoxal synthase | Dihydroxyacetone phosphate → Methylglyoxal + Phosphate | cytosol | 4.2.3.3 | WP_048421750.1 (can also be spontaneous) | -
ALR2: Aldose reductase (methylglyoxal) | H+ + Methylglyoxal + NADPH → Acetol + NADP+ | cytosol | 1.1.1.- | WP_046364826.1 or WP_048424996.1 | -
LALDO3: L-Lactaldehyde:NADP+ 1-oxidoreductase | H+ + Methylglyoxal + NADPH → L-Lactaldehyde + NADP+ | cytosol | 1.2.1.49 | WP_053079455.1 | -